MapMan bin: External stimuli response > drought > stomatal closure signalling > histone methylase (CAU1/PRMT5)
Species: Physcomitrium patens
Database: MapMan bin assignment (PLAZA 5.0)
Identifier: 26.5.1.1
Parent bin: External stimuli response > drought > stomatal closure signalling

Genes assigned to this bin (3):
- Pp3c17_13031
- LOC112290561 (protein arginine N-methyltransferase 1.5)
- Pp3c17_13030
